Organism: Fragaria vesca
Source: MapMan bin assignment (PLAZA 5.0)

Genes assigned to this bin (1):
- FvH4_2g39540

MapMan bin: Amino acid metabolism > biosynthesis > glutamate family > glutamate-derived amino acids > arginine > ornithine carbamoyltransferase
Identifier: 4.1.1.1.2.2
Parent bin: Amino acid metabolism > biosynthesis > glutamate family > glutamate-derived amino acids > arginine
